Organism: Oryzicola mucosus. Proteins placed by automatic annotation (unreviewed entries).

Member: acyl phosphate:glycerol-3-phosphate acyltransferase (EC 2.3.1.275). Genes: plsY (ICI42_16900, A0A8J6PXU6)
  an acyl phosphate + sn-glycerol 3-phosphate = a 1-acyl-sn-glycero-3-phosphate + phosphate [RHEA:34075]
Member: phosphate acyltransferase (EC 2.3.1.274). Genes: plsX (ICI42_18130, A0A8J6TZS0)
  a fatty acyl-[ACP] + phosphate = an acyl phosphate + holo-[ACP] [RHEA:42292]

Pathway: phospholipid metabolism (lipid metabolism) in Oryzicola mucosus.
